# ABC transporters - Thermobifida halotolerans
KEGG pathway thao02010
Organism: Thermobifida halotolerans (Prokaryotes > Bacteria > Actinomycetota > Thermobifida)
Genes are placed on KEGG's reference pathway by orthology. The organism may not use every step.
Class: Environmental Information Processing > Membrane transport

Interactions and regulation (reference wiring, genes placed by orthology)
  Orthophosphate is linked to the complex of NI17_016780 [pstB] + pstA + pstC + pstS (relation type not given).
  Lipopolysaccharide is linked to NI17_015580 [wzm] (relation type not given).
  Alkanesulfonate is linked to the complex of NI17_008735 [ssuC] + NI17_008750 [ssuA] (relation type not given).
  Lipo-oligosaccharide is linked to the complex of NI17_023015 [nodI] + NI17_023020 [nodJ] (relation type not given).
  Spermidine/Putrescine is linked to the complex of NI17_021860 [potA] + NI17_021870 [potB] + NI17_021875 [potC] + NI17_021865 [potD] (relation type not given).
  Fe3+ is linked to the complex of NI17_004145 [afuB] + NI17_004155 [afuA] (relation type not given).
  Molybdate is linked to the complex of NI17_022185 [modC] + modB + modA (relation type not given).
  L-Glutamate is linked to the complex of NI17_001145 [gluA] + NI17_001130 [gluD] + NI17_001135 [gluC] + NI17_001140 [gluB] (relation type not given).
  Mannopine is linked to the complex of NI17_005030 [attB] + NI17_005025 [attA2] (relation type not given).
  Ciprofloxacin/Norfloxacin/Moxifloxacin is linked to the complex of NI17_019990 [fluoroquinolone transport system ATP-binding protein] + NI17_019995 [fluoroquinolone transport system permease protein] (relation type not given).
  Maltose/Maltodextrin is linked to the complex of ugpC/NI17_004150 [msmX] + NI17_001265 [malF] (relation type not given).
  Betaine/Choline/L-Proline is linked to the complex of NI17_018525 [proV] + NI17_018520 [proW] + NI17_018515 [proX] (relation type not given).
  Betaine/Choline/L-Proline is linked to the complex of NI17_023715 [opuA] + NI17_023720 [opuBD]/NI17_023725 [opuBD] + NI17_023730 [opuC] (relation type not given).
  Galactose oligosaccharide/Cyclomaltodextrin/Maltodextrin is linked to the complex of ugpC/NI17_004150 [msmX] + NI17_001260 [ganQ] + NI17_001270 [cycB] (relation type not given).
  L-Valine/L-Leucine/L-Isoleucine is linked to the complex of NI17_020715 [livF] group (NI17_020715 [livF], NI17_003405 [livF], NI17_006845 [livF], NI17_008935 [livF], NI17_010995 [livF]) + NI17_020720 [livG] group (NI17_020720 [livG], NI17_003400 [livG], NI17_006840 [livG], NI17_011000 [livG]) + NI17_020705 [livM] group (NI17_020705 [livM], NI17_003395 [livM], NI17_006835 [livM], NI17_010985 [livM]) + NI17_020710 [livH] group (NI17_020710 [livH], NI17_003390 [livH], NI17_006830 [livH], NI17_010990 [livH]) + NI17_020725 [livK] group (NI17_020725 [livK], NI17_003410 [livK], NI17_006825 [livK], NI17_008925 [livK], NI17_010980 [livK]) (relation type not given).
  Melibiose/Raffinose/Isomaltotriose is linked to the complex of ugpC/NI17_004150 [msmX] + NI17_008505 [msmG] + NI17_008500 [msmF] + NI17_008510 [msmE] (relation type not given).
  Mannitol/D-Sorbitol is linked to the complex of ugpC/NI17_004150 [msmX] + NI17_003560 [smoG] + NI17_003565 [smoF] + NI17_003570 [smoE] (relation type not given).
  Urea is linked to the complex of NI17_007630 [urtE] + urtD + urtC + urtB + urtA (relation type not given).
  Sucrose/Maltose/alpha,alpha-Trehalose is linked to the complex of NI17_014555 [aglE] + ugpC/NI17_004150 [msmX] + NI17_014565 [aglG] + NI17_014560 [aglF] (relation type not given).
  Aldotetraouronic acid is linked to the complex of NI17_006420 [lplC] + NI17_006425 [lplB] + NI17_006430 [lplA] (relation type not given).
  Glutathione is linked to the complex of NI17_006265 [gsiA]/NI17_014220 [gsiA] + NI17_006260 [gsiD]/NI17_014225 [gsiD] + NI17_001190 [gsiC]/NI17_006255 [gsiC] + NI17_001195 [gsiB]/NI17_006250 [gsiB] (relation type not given).
  Cellobiose is linked to the complex of ugpC/NI17_004150 [msmX] + NI17_002080 [cebG] + NI17_002075 [cebF] + NI17_002070 [cebE] (relation type not given).
  alpha-1,5-L-Arabinobiose/alpha-1,5-L-Arabinotriose/alpha-1,5-L-Arabinotetraose is linked to ugpC/NI17_004150 [msmX] (relation type not given).
  Chitobiose is linked to ugpC/NI17_004150 [msmX] (relation type not given).
  Xylobiose is linked to the complex of NI17_006370 [bxlG] + NI17_006365 [bxlF] + NI17_006360 [bxlE] (relation type not given).
  Manganese is linked to the complex of NI17_007045 [mntA] + NI17_007050 [mntB] + NI17_007040 [mntC] (relation type not given).
  Coelichelin/Fe-enterobactin is linked to the complex of NI17_005770 [fagD]/NI17_006085 [fagD]/NI17_011415 [fagD] + NI17_022245 [fepD]/NI17_005775 [fepD] + NI17_022235 [fepC]/NI17_005785 [fepC]/NI17_006090 [fepC] + NI17_005780 [fepG]/NI17_006095 [fepG]/NI17_022240 [fepG] (relation type not given).
  D-Glucose/D-Mannose is linked to ugpC/NI17_004150 [msmX] (relation type not given).
  Zinc cation is linked to the complex of NI17_001425 [znuC] + NI17_001420 [znuB] + NI17_014290 [znuA] (relation type not given).
  D-Xylose is linked to the complex of NI17_011755 [xylG] + NI17_011750 [xylH] + NI17_011760 [xylF] (relation type not given).
  Biotin is linked to the complex of NI17_014330 [bioN] + NI17_014335 [bioM] + NI17_014340 [bioY] (relation type not given).
  D-Rhamnose is linked to the complex of NI17_007930 [rhaT] + NI17_007920 [rhaQ] + NI17_007925 [rhaP] + rhaS (relation type not given).
  Biotin is linked to the complex of NI17_023795 [ecfT] + NI17_014340 [bioY] (relation type not given).

Genes
  NI17_008750: ABC transporter substrate-binding protein [K15553]
  NI17_008735: ABC transporter permease [K15554]
  modA (NI17_022195): molybdate ABC transporter substrate-binding protein [K02020]
  modB (NI17_022190): molybdate ABC transporter permease subunit [K02018]
  NI17_022185: ABC transporter ATP-binding protein [K02017; EC 7.3.2.5]
  NI17_004155: extracellular solute-binding protein [K02012]
  NI17_004145: iron ABC transporter permease [K02011]
  NI17_021865: spermidine/putrescine ABC transporter substrate-binding protein [K11069]
  NI17_021875: ABC transporter permease [K11070]
  NI17_021870: ABC transporter permease [K11071]
  NI17_021860: ABC transporter ATP-binding protein [K11072; EC 7.6.2.11]
  NI17_005030: ABC transporter permease subunit [K11078]
  NI17_005025: ABC transporter permease [K11079]
  NI17_018515: glycine betaine ABC transporter substrate-binding protein [K02002]
  NI17_018520: ABC transporter permease subunit [K02001]
  NI17_018525: betaine/proline/choline family ABC transporter ATP-binding protein [K02000; EC 7.6.2.9]
  NI17_023730: ABC transporter substrate-binding protein [K05845]
  NI17_023720: ABC transporter permease [K05846]
  NI17_023725: ABC transporter permease [K05846]
  NI17_023715: ATP-binding cassette domain-containing protein [K05847; EC 7.6.2.9]
  NI17_001265: ABC transporter permease subunit [K10109]
  NI17_004150: ABC transporter ATP-binding protein [K10112; EC 7.5.2.-]
  ugpC (NI17_010895): sn-glycerol-3-phosphate ABC transporter ATP-binding protein UgpC [K10112; EC 7.5.2.-]
  NI17_001270: maltose ABC transporter substrate-binding protein [K15770]
  NI17_001260: sugar ABC transporter permease [K15772]
  NI17_008510: extracellular solute-binding protein [K10117]
  NI17_008500: sugar ABC transporter permease [K10118]
  NI17_008505: carbohydrate ABC transporter permease [K10119]
  NI17_003570: sugar ABC transporter substrate-binding protein [K10227]
  NI17_003565: sugar ABC transporter permease [K10228]
  NI17_003560: carbohydrate ABC transporter permease [K10229]
  NI17_014555: carbohydrate ABC transporter substrate-binding protein [K10232]
  NI17_014560: sugar ABC transporter permease [K10233]
  NI17_014565: carbohydrate ABC transporter permease [K10234]
  NI17_006430: extracellular solute-binding protein [K17318]
  NI17_006425: sugar ABC transporter permease [K17319]
  NI17_006420: carbohydrate ABC transporter permease [K17320]
  NI17_002070: extracellular solute-binding protein [K10240]
  NI17_002075: sugar ABC transporter permease [K10241]
  NI17_002080: carbohydrate ABC transporter permease [K10242]
  NI17_006360: extracellular solute-binding protein [K17326]
  NI17_006365: sugar ABC transporter permease [K17327]
  NI17_006370: carbohydrate ABC transporter permease [K17328]
  NI17_011760: sugar ABC transporter substrate-binding protein [K10543]
  NI17_011750: sugar ABC transporter permease [K10544]
  NI17_011755: sugar ABC transporter ATP-binding protein [K10545; EC 7.5.2.10]
  rhaS (NI17_007915): rhamnose ABC transporter substrate-binding protein [K10559]
  NI17_007925: ABC transporter permease [K10560]
  NI17_007920: ABC transporter permease [K10561]
  NI17_007930: sugar ABC transporter ATP-binding protein [K10562; EC 7.5.2.-]
  pstS (NI17_006220): phosphate ABC transporter substrate-binding protein PstS [K02040]
  pstS (NI17_016765): phosphate ABC transporter substrate-binding protein PstS [K02040]
  pstC (NI17_016770): phosphate ABC transporter permease subunit PstC [K02037]
  pstA (NI17_016775): phosphate ABC transporter permease PstA [K02038]
  NI17_016780: phosphate ABC transporter ATP-binding protein [K02036; EC 7.3.2.1]
  NI17_001140: glutamate ABC transporter substrate-binding protein [K10005]
  NI17_001135: amino acid ABC transporter permease [K10006]
  NI17_001130: amino acid ABC transporter permease [K10007]
  NI17_001145: amino acid ABC transporter ATP-binding protein [K10008; EC 7.4.2.1]
  NI17_020725: substrate-binding domain-containing protein [K01999]
  NI17_003410: ABC transporter substrate-binding protein [K01999]
  NI17_006825: ABC transporter substrate-binding protein [K01999]
  NI17_008925: ABC transporter substrate-binding protein [K01999]
  NI17_010980: ABC transporter substrate-binding protein [K01999]
  NI17_020710: branched-chain amino acid ABC transporter permease [K01997]
  NI17_003390: branched-chain amino acid ABC transporter permease [K01997]
  NI17_006830: branched-chain amino acid ABC transporter permease [K01997]
  NI17_010990: branched-chain amino acid ABC transporter permease [K01997]
  NI17_020705: branched-chain amino acid ABC transporter permease [K01998]
  NI17_003395: branched-chain amino acid ABC transporter permease [K01998]
  NI17_006835: branched-chain amino acid ABC transporter permease [K01998]
  NI17_010985: branched-chain amino acid ABC transporter permease [K01998]
  NI17_020720: ABC transporter ATP-binding protein [K01995]
  NI17_003400: ABC transporter ATP-binding protein [K01995]
  NI17_006840: ABC transporter ATP-binding protein [K01995]
  NI17_011000: ABC transporter ATP-binding protein [K01995]
  NI17_020715: ABC transporter ATP-binding protein [K01996]
  NI17_003405: ABC transporter ATP-binding protein [K01996]
  NI17_006845: ABC transporter ATP-binding protein [K01996]
  NI17_008935: ABC transporter ATP-binding protein [K01996]
  NI17_010995: ABC transporter ATP-binding protein [K01996]
  urtA (NI17_007610): urea ABC transporter substrate-binding protein [K11959]
  urtB (NI17_007615): urea ABC transporter permease subunit UrtB [K11960]
  urtC (NI17_007620): urea ABC transporter permease subunit UrtC [K11961]
  urtD (NI17_007625): urea ABC transporter ATP-binding protein UrtD [K11962]
  NI17_007630: ATP-binding cassette domain-containing protein [K11963]
  NI17_001195: ABC transporter family substrate-binding protein [K13889]
  NI17_006250: ABC transporter family substrate-binding protein [K13889]
  NI17_001190: ABC transporter permease [K13890]
  NI17_006255: ABC transporter permease [K13890]
  NI17_006260: ABC transporter permease [K13891]
  NI17_014225: ABC transporter permease [K13891]
  NI17_006265: ABC transporter ATP-binding protein [K13892]
  NI17_014220: ABC transporter ATP-binding protein [K13892]
  NI17_005770: iron-siderophore ABC transporter substrate-binding protein [K25286]
  NI17_006085: iron-siderophore ABC transporter substrate-binding protein [K25286]
  NI17_011415: ABC transporter substrate-binding protein [K25286]
  NI17_022245: iron chelate uptake ABC transporter family permease subunit [K23186]
  NI17_005775: iron ABC transporter permease [K23186]
  NI17_005780: iron chelate uptake ABC transporter family permease subunit [K23187]
  NI17_006095: iron chelate uptake ABC transporter family permease subunit [K23187]
  NI17_022240: iron chelate uptake ABC transporter family permease subunit [K23187]
  NI17_022235: ABC transporter ATP-binding protein [K23188; EC 7.2.2.17, 7.2.2.-]
  NI17_005785: ABC transporter ATP-binding protein [K23188; EC 7.2.2.17, 7.2.2.-]
  NI17_006090: ABC transporter ATP-binding protein [K23188; EC 7.2.2.17, 7.2.2.-]
  NI17_007040: metal ABC transporter substrate-binding protein [K11601]
  NI17_007050: metal ABC transporter permease [K11602]
  NI17_007045: metal ABC transporter ATP-binding protein [K11603; EC 7.2.2.5]
  NI17_014290: zinc ABC transporter substrate-binding protein [K09815]
  NI17_001420: metal ABC transporter permease [K09816]
  NI17_001425: ABC transporter ATP-binding protein [K09817; EC 7.2.2.20]
  NI17_014340: biotin transporter BioY [K03523]
  NI17_014330: energy-coupling factor transporter transmembrane protein EcfT [K16783]
  NI17_014335: ABC transporter ATP-binding protein [K16784; EC 7.6.2.-]
  NI17_023795: energy-coupling factor transporter transmembrane protein EcfT [K16785]
  NI17_015580: ABC transporter permease [K09690]
  NI17_023020: ABC transporter permease [K09694]
  NI17_023015: ABC transporter ATP-binding protein [K09695]
  NI17_019995: hypothetical protein [K16905]
  NI17_019990: ABC transporter ATP-binding protein [K16907; EC 7.6.2.-]
  NI17_015195: ABC transporter permease [K09811]
  ftsE (NI17_015200): cell division ATP-binding protein FtsE [K09812]
  NI17_005460: ABC transporter ATP-binding protein [K14698; EC 7.-.-.-]
  NI17_005465: ABC transporter ATP-binding protein [K14699; EC 7.-.-.-]
  cydC (NI17_000110): thiol reductant ABC exporter subunit CydC [K16012]
  cydD (NI17_000115): thiol reductant ABC exporter subunit CydD [K16013]
